Organism: Ralstonia insidiosa. Proteins placed by automatic annotation (unreviewed entries).

Sub-pathway: 5-phospho-alpha-D-ribose 1-diphosphate from D-ribose 5-phosphate (route I)
Step 1 of 1: ribose-phosphate diphosphokinase (EC 2.7.6.1). Genes: prs (A9Y76_01605, A0A191ZT27)
  D-ribose 5-phosphate + ATP = 5-phospho-alpha-D-ribose 1-diphosphate + AMP + H(+) [RHEA:15609]

Pathway: 5-phospho-alpha-D-ribose 1-diphosphate biosynthesis (metabolic intermediate biosynthesis) in Ralstonia insidiosa.
